Organism: Alteromonas profundi. Proteins placed by automatic annotation (unreviewed entries).

Member: aconitate hydratase (EC 4.2.1.3); 2-methylisocitrate dehydratase (EC 4.2.1.99). Genes: acnB (GTH32_00035, A0A7X5LHR2)
  citrate = D-threo-isocitrate [RHEA:10336]
  (2S,3R)-3-hydroxybutane-1,2,3-tricarboxylate = 2-methyl-cis-aconitate + H2O [RHEA:17941]
Member: methylisocitrate lyase (EC 4.1.3.30). Genes: prpB (GTH32_03555, A0A7X5RKD7)
  (2S,3R)-3-hydroxybutane-1,2,3-tricarboxylate = pyruvate + succinate [RHEA:16809]

Pathway: propanoate degradation (organic acid metabolism) in Alteromonas profundi.
